Hormone signaling - Diospyros lotus (date-plum)
KEGG pathway dlt04081
Organism: Diospyros lotus (date-plum) (Eukaryotes > Plants > Eudicots > Ebony family)
Projected from a reference pathway through KEGG orthologs, so not all of it need apply to this organism.
Only part of this genome's gene assignments is listed here.
Class: Environmental Information Processing > Signaling molecules and interaction

Genes
  127788142: guanine nucleotide-binding protein G(I)/G(S)/G(T) subunit beta-1 [K04536]
  127788006: solute carrier family 40 (iron-regulated transporter), member 1 [K14685]
